One subsystem of 2763657.3 (emmamglass/ProbioticsAndWomensHealth), a genome-scale metabolic model of Congzhengia minquanensis: 15 reactions and 21 genes.
The model file names no subsystems; reactions are grouped by the subsystem or pathway that their identifiers have in BiGG, VMH, KEGG or MetaCyc, so a group may be only a fragment of its pathway.
Gene identifiers with a prefix, such as ruk:A4V00_16635, appear to be sequence matches in KEGG and can belong to other species.

- D-fructose-1-phosphate <=> D-Glyceraldehyde + Glycerone-phosphate in the cytosol. D-Fructose 1-phosphate D-glyceraldehyde-3-phosphate-lyase (EC 4.1.2.13), encoded by ruk:A4V00_16635 or cbei:LF65_01619.
- L-Fuculose1-phosphate <=> Glycerone-phosphate + L-Lactaldehyde in the cytosol. L-Fuculose-1-Phosphate Lactaldehyde-Lyase (EC 4.1.2.17), encoded by acel:acsn021_21680.
- alpha-L-Rhamnose <=> L-Rhamnulose in the cytosol. L-Rhamnose ketol-isomerase (EC 5.3.1.14), encoded by bsm:BSM4216_0322.
- ATP + L-Rhamnulose <=> L-Rhamnulose 1-phosphate + ADP + H+ in the cytosol. ATP:L-rhamnulose 1-phosphotransferase (EC 2.7.1.5), encoded by cthd:CDO33_08180.
- L-Fucose + NAD <=> L-Fucono-1,5-lactone + NADH + H+ in the cytosol. L-fucose:NAD+ 1-oxidoreductase (EC 1.1.1.122), encoded by pter:C2L65_18310.
- D-Allose 6-phosphate <=> Allulose 6-phosphate in the cytosol. D-Allose-6-Phosphate Aldose-Ketose-Isomerase (EC 5.3.1.-), encoded by pcay:FRD00_24375 or ock:EXM22_06235 or taz:TREAZ_2070.
- NAD + Sorbitol <=> D-Fructose + NADH + H+ in the cytosol. D-Glucitol:NAD+ 2-oxidoreductase (EC 1.1.1.124, 1.1.1.138, 1.1.1.14), encoded by acel:acsn021_21710 or sali:L593_05995.
- ALPHA-D-GLUCOSE <=> D-Fructose in the cytosol. alpha-D-Glucose aldose-ketose-isomerase (EC 5.3.1.5), encoded by ccel:CCDG5_0014.
- ATP + D-Fructose <=> ADP + H+ + 6-O-phosphonato-beta-D-fructofuranose in the cytosol. ATP:D-fructose 6-phosphotransferase (EC 2.7.1.1, 2.7.1.4), encoded by cdc:CD196_1726.
- PPi + 6-O-phosphonato-beta-D-fructofuranose <=> Phosphate + H+ + 1,6-di-O-phosphonato-beta-D-fructofuranose in the cytosol. Diphosphate:Beta-D-Fructose-6-Phosphate 1-Phosphotransferase (EC 2.7.1.90), encoded by csh:Closa_2274 or hals:D7D81_14065.
- D-mannose-6-phosphate <=> 6-O-phosphonato-beta-D-fructofuranose in the cytosol. D-mannose-6-phosphate aldose-ketose-isomerase (EC 5.3.1.8), encoded by fbt:D770_23990 or phx:KGNDJEFE_02325.
- L-Fucose <=> L-Fuculose in the cytosol. L-Fucose Aldose-Ketose-Isomerase (EC 5.3.1.25, 5.3.1.3), encoded by cpy:Cphy_3155.
- beta-D-Mannose + Protein N-pros-phosphohistidine <=> D-mannose-6-phosphate + Protein histidine in the cytosol. Protein-N(pai)-phosphohistidine:sugar N(pai)-phosphotransferase (EC 2.7.1.69), encoded by lzh:D1B17_12095.
- D-Mannitol + Protein N-pros-phosphohistidine <=> 1-O-phosphonato-D-mannitol + Protein histidine in the cytosol. Protein-N(pai)-phosphohistidine:sugar N(pai)-phosphotransferase (EC 2.7.1.69), encoded by dat:HRM2_08670.
- D-Mannose1-phosphate + GTP => PPi + GDP-mannose in the cytosol. Mannose-1-Phosphate Guanylyltransferase (EC 2.7.7.13), encoded by ful:C4N20_04100.

Genes: ruk:A4V00_16635, cbei:LF65_01619, bsm:BSM4216_0322, pter:C2L65_18310, pcay:FRD00_24375, ock:EXM22_06235, taz:TREAZ_2070, acel:acsn021_21710, sali:L593_05995, csh:Closa_2274, hals:D7D81_14065, cpy:Cphy_3155, lzh:D1B17_12095, ful:C4N20_04100, fbt:D770_23990, phx:KGNDJEFE_02325, ccel:CCDG5_0014, cthd:CDO33_08180, acel:acsn021_21680, cdc:CD196_1726, dat:HRM2_08670

Subsystem: Fructose and mannose metabolism